# Bacterial secretion system - Cedecea davisae
KEGG pathway cdav03070
Organism: Cedecea davisae (Prokaryotes > Bacteria > Enterobacteria > Cedecea)
Derived from the reference map by orthology, which does not show that the pathway is active here.
Only part of this genome's gene assignments is listed here.
Class: Environmental Information Processing > Membrane transport

Gram-negative bacteria secrete a wide range of proteins whose functions include biogenesis of organelles, such as pilli and flagella, nutrient acquisition, virulence, and efflux of drugs and other toxins. Six distinct secretion systems have been shown to mediate protein export through the inner and outer membranes of Gram-negative bacteria. These pathways are highly conserved throughout the Gram-negative bacterial species. In Gram-positive bacteria, secreted proteins are commonly translocated across the single membrane by the Sec pathway or the two-arginine (Tat) pathway.

## Genes
  secE (ACG1VR_21815): preprotein translocase subunit SecE [K03073]
  secF (ACG1VR_18025): preprotein translocase subunit SecF [K03074]
  secG (ACG1VR_02220): preprotein translocase subunit SecG [K03075]
  secY (ACG1VR_01665): preprotein translocase subunit SecY [K03076]
  yajC (ACG1VR_18035): preprotein translocase subunit YajC [K03210]
  tolC (ACG1VR_02825): outer membrane protein [K12340]
